Polypeptide chain elongation in Clostridium fessum

Class: Protein biosynthesis. Proteins placed by automatic annotation (unreviewed entries).

Other members. Genes: efp (C7U56_02450, A0A2T3FU58)
